Myo-inositol biosynthesis in Globisporangium ultimum DAOM BR144

Class: Polyol metabolism. Proteins placed by automatic annotation (unreviewed entries).

Sub-pathway: myo-inositol from D-glucose 6-phosphate
Step 1 of 2: inositol-3-phosphate synthase (EC 5.5.1.4). Genes: PYU1_G005618 (K3WKY7)
  D-glucose 6-phosphate = 1D-myo-inositol 3-phosphate [RHEA:10716]
Step 2 of 2: inositol-phosphate phosphatase (EC 3.1.3.25). Genes: PYU1_G013098 (K3X7C6)
  a myo-inositol phosphate + H2O = myo-inositol + phosphate [RHEA:24056]
